Limnobacter profundi SAORIC-580
===============================

Carbohydrate-active enzymes of this genome, by CAZy family (locus or protein name [GenBank protein]).
Taxonomy ID: 2732163
Lineage: cellular organisms; Bacteria; Pseudomonadati; Pseudomonadota; Betaproteobacteria; Burkholderiales; Burkholderiaceae; Limnobacter
Glycoside Hydrolases (GH) in 11 proteins; GlycosylTransferases (GT) in 31 proteins; Carbohydrate Esterases (CE) in 1 proteins; Carbohydrate-Binding Modules (CBM) in 2 proteins

GH3 (1): HKT17_07365 (NagZ) [QJR29543.1]
GH8 (1): HKT17_01480 (BcsZ) [QJR28475.1]
GH17+GT2 (1): HKT17_03075 [QJR28762.1]
GH23 (3): HKT17_11915 [QJR30353.1]; HKT17_12805 [QJR31192.1]; HKT17_11380 [QJR30257.1]
GH23+CBM50 (1): HKT17_05545 [QJR29210.1]
GH31 (1): HKT17_06540 [QJR29394.1]
GH102 (1): HKT17_13135 [QJR30571.1]
GH103 (1): HKT17_03545 (MltB) [QJR28851.1]
GHnc (1): HKT17_01650 [QJR28506.1]
GT2 (8): HKT17_14010 [QJR30733.1]; HKT17_01455 (BcsA) [QJR28470.1]; HKT17_13965 [QJR30725.1]; HKT17_13985 [QJR30729.1]; HKT17_11880 [QJR30348.1]; HKT17_14065 [QJR31201.1]; HKT17_14150 [QJR30759.1]; HKT17_02390 [QJR28638.1]
GT4 (8): HKT17_13975 [QJR30727.1]; HKT17_14140 [QJR30757.1]; HKT17_06440 [QJR29377.1]; HKT17_02625 [QJR28680.1]; HKT17_14180 [QJR30765.1]; HKT17_13995 [QJR30731.1]; HKT17_13385 [QJR30618.1]; HKT17_03000 [QJR31043.1]
GT9 (3): HKT17_02430 (WaaF) [QJR28646.1]; HKT17_02395 (WaaC) [QJR28639.1]; HKT17_02620 (RfaQ) [QJR28679.1]
GT19 (1): HKT17_07790 (LpxB) [QJR29621.1]
GT28 (1): HKT17_12950 (MurG) [QJR30542.1]
GT30 (1): HKT17_02400 [QJR28640.1]
GT41 (1): HKT17_15095 [QJR30932.1]
GT51 (2): HKT17_12580 (MtgA) [QJR30472.1]; HKT17_02005 [QJR28568.1]
GT60 (1): HKT17_03665 [QJR28874.1]
GT104 (1): HKT17_11320 (EarP) [QJR30245.1]
GT119 (2): HKT17_12955 (FtsW) [QJR30543.1]; HKT17_01525 (RodA) [QJR28483.1]
GT121 (1): HKT17_14185 [QJR30766.1]
CE11 (1): HKT17_12915 [QJR30535.1]
CBM50 (1): HKT17_06810 [QJR29442.1]